One subsystem of EMBL GEMs Treponema saccharophilum DSM 2985, a genome-scale metabolic model of Treponema saccharophilum DSM 2985: 18 reactions and 10 genes.
The model file names no subsystems; reactions are grouped by the subsystem or pathway that their identifiers have in BiGG, VMH, KEGG or MetaCyc, so a group may be only a fragment of its pathway.

1. Adenosylhomocysteinase, EC 3.3.1.1
   S-Adenosyl-L-homocysteine + H2O <-> Adenosine + L-Homocysteine  (cytosol)

2. Methionine synthase, EC 2.1.1.13
   5-Methyltetrahydrofolate + L-Homocysteine -> H+ + L-Methionine + 5,6,7,8-Tetrahydrofolate  (cytosol)
   Genes: WP_002704689.1 or WP_002706653.1

3. Methionine adenosyltransferase, EC 2.5.1.6
   ATP + H2O + L-Methionine -> S-Adenosyl-L-methionine + Phosphate + Diphosphate  (cytosol)
   Genes: WP_002702619.1

4. METS, EC 2.1.1.13
   5-Methyltetrahydrofolate + L-Homocysteine -> L-Methionine + 5,6,7,8-Tetrahydrofolate  (cytosol)
   Genes: WP_002706653.1

5. S-adenosylhomocysteine nucleosidase, EC 3.2.2.9
   S-Adenosyl-L-homocysteine + H2O -> Adenine + S-Ribosyl-L-homocysteine  (cytosol)
   Genes: WP_002704244.1

6. S-ribosylhomocysteine cleavage enzyme, EC 4.4.1.21
   S-Ribosyl-L-homocysteine -> 4,5-dihydroxy-2,3-pentanedione + L-Homocysteine  (cytosol)
   Genes: WP_002701665.1

7. 4,5-dihydroxy-2,3-pentanedione cyclization (spontaneous)
   4,5-dihydroxy-2,3-pentanedione -> (2R,4S)-2-methyl-2,4-dihydroxydihydrofuran-3-one  (cytosol)
   Genes: none (spontaneous)

8. (2R,4S)-2-methyl-2,3,3,4-tetrahydroxytetrahydrofuran synthesis (spontaneous)
   H2O + (2R,4S)-2-methyl-2,4-dihydroxydihydrofuran-3-one -> (2R,4S)-2-methyl-2,3,3,4-tetrahydroxytetrahydrofuran  (cytosol)
   Genes: none (spontaneous)

9. Homoserine O trans acetylase, EC 2.3.1.31
   Acetyl-CoA + L-Homoserine <-> CoA + O Acetyl L homoserine  (cytosol)
   Genes: WP_002705009.1 or WP_004266621.1

10. O acetylhomoserine  thiol  lyase, EC 2.5.1.49
   Hydrogen sulfide + O Acetyl L homoserine -> Acetate + H+ + L-Homocysteine  (cytosol)
   Genes: WP_002705009.1 or WP_002705124.1 or WP_002705811.1

11. Metb1, EC 2.5.1.48
   L-Cysteine + O Acetyl L homoserine -> Acetate + L-Cystathionine + H+  (cytosol)
   Genes: WP_002705124.1

12. Cystathionine g lyase, EC 4.4.1.1
   L-Cystathionine + H2O -> 2-Oxobutanoate + L-Cysteine + Ammonium  (cytosol)
   Genes: WP_002705124.1

13. O-succinylhomoserine lyase (L-cysteine), EC 2.5.1.48
   L-Cysteine + O-Succinyl-L-homoserine -> L-Cystathionine + H+ + Succinate  (cytosol)
   Genes: WP_002705009.1 or WP_002705124.1

14. Cystathionine b-lyase, EC 4.4.1.8
   L-Cystathionine + H2O -> L-Homocysteine + Ammonium + Pyruvate  (cytosol)
   Genes: WP_002705124.1 or WP_002705125.1

15. Homoserine O-succinyltransferase, EC 2.3.1.46
   L-Homoserine + Succinyl-CoA -> CoA + O-Succinyl-L-homoserine  (cytosol)
   Genes: WP_004266621.1

16. O succinylhomoserine lyase  H2S, EC 2.5.1.-, 2.5.1.48
   Hydrogen sulfide + O-Succinyl-L-homoserine -> L-Homocysteine + Succinate  (cytosol)
   Genes: WP_002705124.1

17. O-succinylhomoserine lyase (H2S), EC 2.5.1.48
   Hydrogen sulfide + O-Succinyl-L-homoserine -> H+ + L-Homocysteine + Succinate  (cytosol)
   Genes: WP_002705009.1 or WP_002705124.1

18. O succinylhomoserine lyase  elimination   reversible, EC 4.2.99.9
   H2O + O-Succinyl-L-homoserine -> 2-Oxobutanoate + H+ + Ammonium + Succinate  (cytosol)
   Genes: WP_002705124.1

Genes: WP_002704244.1, WP_002705009.1, WP_002705124.1, WP_002705811.1, WP_002705125.1, WP_004266621.1, WP_002702619.1, WP_002704689.1, WP_002706653.1, WP_002701665.1

Subsystem: Methionine Metabolism